# Fructose and mannose metabolism - Dickeya chrysanthemi
KEGG pathway dze00051
Organism: Dickeya chrysanthemi (Prokaryotes > Bacteria > Enterobacteria > Dickeya)
Projected from a reference pathway through KEGG orthologs, so not all of it need apply to this organism.
Class: Metabolism > Carbohydrate metabolism

GDP-Man biosynthesis, Fru-6P => GDP-Man (module M01000, complete in this genome)
(1) D-Fructose 6-phosphate <=> D-Mannose 6-phosphate. D-Mannose 6-phosphate <=> D-Fructose 6-phosphate (R00772, EC 5.3.1.8). Catalysed by mannose-6-phosphate isomerase: Dd1591_2138.
(2) D-Mannose 6-phosphate <=> D-Mannose 1-phosphate (R01818, EC 5.4.2.8). Catalysed by phosphomannomutase: Dd1591_2851.
(3) D-Mannose 1-phosphate => GDP-mannose. GTP + D-Mannose 1-phosphate <=> Diphosphate + GDP-mannose (R00885, EC 2.7.7.13). Catalysed by mannose-1-phosphate guanylyltransferase: Dd1591_2852.

Further reactions
* D-Fructose => D-Fructose 6-phosphate. ATP + D-Fructose <=> ADP + D-Fructose 6-phosphate (R00760, EC 2.7.1.4). Catalysed by fructokinase: Dd1591_3109, Dd1591_3755.
* D-Fructose 6-phosphate => D-Fructose 1,6-bisphosphate. ATP + D-Fructose 6-phosphate <=> ADP + D-Fructose 1,6-bisphosphate (R00756, EC 2.7.1.11). Catalysed by 6-phosphofructokinase 1: Dd1591_4019.
* D-Fructose 1,6-bisphosphate => D-Fructose 6-phosphate. D-Fructose 1,6-bisphosphate + H2O <=> D-Fructose 6-phosphate + Orthophosphate (R00762, EC 3.1.3.11). Catalysed by fructose-1,6-bisphosphatase II: Dd1591_0107; fructose-1,6-bisphosphatase I: Dd1591_0499.
* D-Fructose 1,6-bisphosphate <=> D-Glyceraldehyde 3-phosphate. D-Fructose 1,6-bisphosphate <=> Glycerone phosphate + D-Glyceraldehyde 3-phosphate (R01068, EC 4.1.2.13). Catalysed by fructose-bisphosphate aldolase, class II: Dd1591_0514.
* D-Glyceraldehyde 3-phosphate <=> Glycerone phosphate (R01015, EC 5.3.1.1). Catalysed by triosephosphate isomerase (TIM): Dd1591_0103.
* D-Fructose 1-phosphate <=> Glycerone phosphate + D-Glyceraldehyde (R02568, EC 4.1.2.13). Catalysed by fructose-bisphosphate aldolase, class II: Dd1591_0514.
* D-Fructose 1-phosphate => D-Fructose 1,6-bisphosphate. ATP + D-Fructose 1-phosphate <=> ADP + D-Fructose 1,6-bisphosphate (R13203, EC 2.7.1.56). Catalysed by 1-phosphofructokinase: Dd1591_2425.
* D-Fructose => D-Fructose 1-phosphate. Protein N(pi)-phospho-L-histidine + D-Fructose <=> Protein histidine + D-Fructose 1-phosphate (R03232, EC 2.7.1.202). Catalysed by fructose PTS system EIIBC or EIIC component: Dd1591_2424.
* D-Mannose => D-Mannose 6-phosphate. Protein N(pi)-phospho-L-histidine + D-Mannose <=> Protein histidine + D-Mannose 6-phosphate (R02630, EC 2.7.1.191). Catalysed by mannose PTS system EIIAB component: Dd1591_1983; mannose PTS system EIIC component: Dd1591_1982; mannose PTS system EIID component: Dd1591_1981.
* 2-(alpha-D-Mannosyl)-3-phosphoglycerate => 2-O-(alpha-D-Mannosyl)-D-glycerate. 2-(alpha-D-Mannosyl)-3-phosphoglycerate + H2O <=> 2-O-(alpha-D-Mannosyl)-D-glycerate + Orthophosphate (R05790, EC 3.1.3.70). Catalysed by mannosyl-3-phosphoglycerate phosphatase: Dd1591_2128.
* L-Rhamnose <=> L-Rhamnulose (R02437, EC 5.3.1.14). Catalysed by L-rhamnose isomerase: Dd1591_3610.
* L-Rhamnulose => L-Rhamnulose 1-phosphate. ATP + L-Rhamnulose <=> ADP + L-Rhamnulose 1-phosphate (R03014, EC 2.7.1.5). Catalysed by rhamnulokinase: Dd1591_3609.
* L-Rhamnulose 1-phosphate => (S)-Lactaldehyde + Glycerone phosphate. L-Rhamnulose 1-phosphate <=> Glycerone phosphate + (S)-Lactaldehyde (R02263, EC 4.1.2.19). Catalysed by rhamnulose-1-phosphate aldolase: Dd1591_3611.
* alpha-D-Glucose <=> D-Fructose (R00878, EC 5.3.1.5). Catalysed by xylose isomerase: Dd1591_0060.
* L-Fucose => L-Fucono-1,5-lactone. L-Fucose + NAD+ <=> L-Fucono-1,5-lactone + NADH + H+ (R08926, EC 1.1.1.122). Catalysed by D-threo-aldose 1-dehydrogenase: Dd1591_1289.
* D-Mannitol 1-phosphate <=> D-Fructose 6-phosphate. D-Mannitol 1-phosphate + NAD+ <=> D-Fructose 6-phosphate + NADH + H+ (R00758, EC 1.1.1.17). Catalysed by mannitol-1-phosphate 5-dehydrogenase: Dd1591_0053.
* D-Mannitol 1-phosphate <=> Mannitol. D-Mannitol 1-phosphate + H2O <=> Mannitol + Orthophosphate (R02167, EC 3.1.3.22). Catalysed by mannitol-1-/sugar-/sorbitol-6-phosphatase: Dd1591_1388.
* Mannitol => D-Mannitol 1-phosphate. Protein N(pi)-phospho-L-histidine + Mannitol <=> Protein histidine + D-Mannitol 1-phosphate (R02704, EC 2.7.1.197). Catalysed by mannitol PTS system EIICBA or EIICB component: Dd1591_0052.

Compounds on the reference map, across all species
D-Fructose 6-phosphate; D-Fructose; GDP-mannose; Glycerone phosphate; D-Glyceraldehyde 3-phosphate; D-Mannose; (S)-Lactate; L-Sorbose; alpha-D-Glucose; D-Mannose 6-phosphate; GDP-L-fucose; D-Fructose 1,6-bisphosphate; Mannitol; (S)-Lactaldehyde; Mannan; L-Rhamnose; D-Glyceraldehyde; D-Mannose 1-phosphate; D-Mannitol 1-phosphate; beta-D-Fructose 2,6-bisphosphate; D-Sorbitol; L-Rhamnulose; GDP-D-mannuronate; L-Fucose; D-Fructose 1-phosphate; Sorbitol 6-phosphate; L-Fuculose 1-phosphate; L-Rhamnulose 1-phosphate; GDP-4-dehydro-6-deoxy-D-mannose; Fructan; D-Allose; L-Fuconate; L-Fuculose; (Alginate)n; L-Rhamnonate; L-Rhamnofuranose; 1,4-beta-D-Mannan; Sorbose 1-phosphate; D-Allose 6-phosphate; GDP-6-deoxy-D-talose; L-Fucose 1-phosphate; L-Rhamnono-1,4-lactone; GDP-6-deoxy-D-mannose; beta-D-Fructose 2-phosphate; 2-Dehydro-3-deoxy-L-fuconate; 2-Dehydro-3-deoxy-L-rhamnonate; (beta-D-Mannuronate)n; Oligouronide with 4-deoxy-alpha-L-erythro-hex-4-enopyranuronosyl group; ADP-mannose; 2-(alpha-D-Mannosyl)-3-phosphoglycerate; 2-O-(alpha-D-Mannosyl)-D-glycerate; L-Fucono-1,5-lactone; D-Allulose 6-phosphate; 2,4-Diketo-3-deoxy-L-fuconate; beta-L-Fucopyranose

Modules complete in this genome
* GDP-Man biosynthesis, Fru-6P => GDP-Man (M01000)

Related pathways
* Glycolysis / Gluconeogenesis; Galactose metabolism; Ascorbate and aldarate metabolism; Amino sugar and nucleotide sugar metabolism; Pyruvate metabolism
